S-adenosyl-L-methionine biosynthesis

Organism: Zea mays Ky21
Source: MaizeGDB_E2P2_Ky21 E2P2 pathway table (computationally predicted pathway/genome database)

Identifier: SAM-PWY
Synonyms: S-adenosylmethionine biosynthesis
Pathway class: S-adenosyl-L-methionine Biosynthesis
Part of: L-methionine salvage cycle II (plants)
Linked pathways: L-methionine -> L-methionine biosynthesis I
Evidence in the reference record: experimental

Summary (from the reference record of this pathway):
The biosynthesis of S-adenosylmethionine (SAM), an important methyl donor, is from methionine. The condensation of methionine and ATP results in a positively charged and thus active sulfonium ion in SAM, and consequently the bounded methyl group can be easily transferred to methyl acceptors.

Reaction steps:
1. ATP + L-methionine + H2O => S-adenosyl-L-methionine + phosphate + diphosphate (EC 2.5.1.6; S-ADENMETSYN-RXN)
   enzyme: methionine adenosyltransferase, encoded by Zm00031ab135550, Zm00031ab270190, Zm00031ab345750, Zm00031ab353960, Zm00031ab369210, Zm00031ab434900

Genes (6): Zm00031ab135550, Zm00031ab270190, Zm00031ab345750, Zm00031ab353960, Zm00031ab369210, Zm00031ab434900
